Tetrahydrofolate interconversion in Winogradskyella sediminis

Class: One-carbon metabolism. Proteins placed by automatic annotation (unreviewed entries).

Member: glycine hydroxymethyltransferase (EC 2.1.2.1). Genes: glyA (SAMN04489797_2904, A0A1H1WJF1)
  (6R)-5,10-methylene-5,6,7,8-tetrahydrofolate + glycine + H2O = (6S)-5,6,7,8-tetrahydrofolate + L-serine [RHEA:15481]
Member: methylenetetrahydrofolate reductase (NADH) (EC 1.5.1.54); methylenetetrahydrofolate reductase [NAD(P)H] (EC 1.5.1.20). Genes: SAMN04489797_1853 (A0A1H1T4R3)
  (6S)-5-methyl-5,6,7,8-tetrahydrofolate + NAD(+) = (6R)-5,10-methylene-5,6,7,8-tetrahydrofolate + NADH + H(+) [RHEA:19821]
Member: methylenetetrahydrofolate dehydrogenase (NADP(+)) (EC 1.5.1.5); methenyltetrahydrofolate cyclohydrolase (EC 3.5.4.9). Genes: folD (SAMN04489797_2323, A0A1H1UQM7)
  (6R)-5,10-methylene-5,6,7,8-tetrahydrofolate + NADP(+) = (6R)-5,10-methenyltetrahydrofolate + NADPH [RHEA:22812]
  (6R)-5,10-methenyltetrahydrofolate + H2O = (6R)-10-formyltetrahydrofolate + H(+) [RHEA:23700]
